RNA biosynthesis > RNA polymerase II-dependent transcription > RNA polymerase-II assembly and nuclear import > nuclear import factor (GPN1/QQT2)
Zea mays, MapMan bin assignment (MapMan store resource 537)

Identifier: 15.3.1.3
Parent bin: RNA biosynthesis > RNA polymerase II-dependent transcription > RNA polymerase-II assembly and nuclear import

Genes assigned to this bin (1):
- LOC100282901 (uncharacterized LOC100282901)
